A KEGG organism pathway
Organism: Homoserinimonas hongtaonis (Prokaryotes > Bacteria > Actinomycetota > Homoserinimonas)
Genes are placed on KEGG's reference pathway by orthology. The organism may not use every step.

[Reactions]
  Benzoyl phosphate => Benzoate. Benzoyl phosphate + H2O <=> Benzoate + Orthophosphate (R01421, EC 3.6.1.7). Catalysed by acylphosphatase: C2138_10195.
  Vanillate => 3,4-Dihydroxybenzoate. Vanillate + Oxygen + NADH + H+ <=> 3,4-Dihydroxybenzoate + NAD+ + H2O + Formaldehyde (R05274, EC 1.14.13.82). Catalysed by vanillate monooxygenase: C2138_12115; vanillate monooxygenase ferredoxin subunit: C2138_12110.
  4-Hydroxybenzaldehyde => 4-Hydroxybenzoate. 4-Hydroxybenzaldehyde + NAD+ + H2O <=> 4-Hydroxybenzoate + NADH + H+ (R01293, EC 1.2.1.28). Catalysed by benzaldehyde dehydrogenase (NAD): C2138_10440.
  Benzaldehyde => Benzoate. Benzaldehyde + NAD+ + H2O <=> Benzoate + NADH + H+ (R01419, EC 1.2.1.28). Catalysed by benzaldehyde dehydrogenase (NAD): C2138_10440.
  Benzamide => Benzoate. Benzamide + H2O <=> Benzoate + Ammonia (R05590, EC 3.5.1.4). Catalysed by amidase: C2138_03865.

Name of this pathway: Aminobenzoate degradation - Homoserinimonas hongtaonis
KEGG pathway salc00627
Class: Metabolism > Xenobiotics biodegradation and metabolism
